4-amino-4-deoxy-beta-L-arabinose-lipid A biosynthesis in Proteus myxofaciens ATCC 19692

Class: Lipopolysaccharide metabolism. Proteins placed by automatic annotation (unreviewed entries).

Other members. Genes: arnT (M983_3079, A0A198F9S7)
